A KEGG organism pathway
Organism: Gekko japonicus (Schlegel's Japanese gecko) (Eukaryotes > Animals > Reptiles > Squamata)
The steps and any description are KEGG's general ones. This genome's genes are matched to them by orthology.

Reactions:
- Phenylpyruvate <=> L-Phenylalanine. L-Phenylalanine + 2-Oxoglutarate <=> Phenylpyruvate + L-Glutamate (R00694, EC 2.6.1.1, 2.6.1.5). Catalysed by tyrosine aminotransferase: TAT (107124716); aspartate aminotransferase, cytoplasmic: GOT1L1 (107108160), GOT1 (107121133); aspartate aminotransferase, mitochondrial: GOT2 (107125684).
- Phenylpyruvate => 2-Hydroxyphenylacetate. Phenylpyruvate + Oxygen <=> 2-Hydroxyphenylacetate + CO2 (R01372, EC 1.13.11.27). Catalysed by 4-hydroxyphenylpyruvate dioxygenase: HPD (107115904).
- Phenylacetaldehyde <=> Phenylacetic acid. Phenylacetaldehyde + NAD+ + H2O <=> Phenylacetic acid + NADH + H+ (R02536, EC 1.2.1.5). Catalysed by aldehyde dehydrogenase (NAD(P)+): 107112043, 107121288.
- Phenylacetaldehyde <=> Phenylacetic acid. Phenylacetaldehyde + NADP+ + H2O <=> Phenylacetic acid + NADPH + H+ (R02537, EC 1.2.1.5). Catalysed by aldehyde dehydrogenase (NAD(P)+): 107112043, 107121288.
- Phenylpyruvate <=> 2-Hydroxy-3-phenylpropenoate (R01378, EC 5.3.2.1). Catalysed by phenylpyruvate tautomerase: MIF (107108555).
- L-Phenylalanine => Phenylpyruvate. L-Phenylalanine + H2O + Oxygen <=> Phenylpyruvate + Ammonia + Hydrogen peroxide (R00689, EC 1.4.3.2). Catalysed by L-amino-acid oxidase: 107124516, 107124520.
- L-Phenylalanine => Phenethylamine. L-Phenylalanine <=> Phenethylamine + CO2 (R00699, EC 4.1.1.28). Catalysed by aromatic-L-amino-acid/L-tryptophan decarboxylase: DDC (107121867).
- Phenethylamine <=> Phenylacetaldehyde. Phenethylamine + Oxygen + H2O <=> Phenylacetaldehyde + Ammonia + Hydrogen peroxide (R02613, EC 1.4.3.21, 1.4.3.4). Catalysed by monoamine oxidase: 107109214, 107109217; primary-amine oxidase: 107118705, 107124965, 107125068.
- L-Phenylalanine => L-Tyrosine. Tetrahydrobiopterin + L-Phenylalanine + Oxygen <=> Dihydrobiopterin + L-Tyrosine + H2O (R01795, EC 1.14.16.1). Catalysed by phenylalanine-4-hydroxylase: PAH (107119993).

Compounds on the reference map, across all species:
Pyruvate; Acetyl-CoA; Succinate; L-Phenylalanine; L-Tyrosine; Acetaldehyde; Succinyl-CoA; Fumarate; Phenylpyruvate; trans-Cinnamate; Benzoyl-CoA; Phenylacetyl-CoA; 2-Hydroxy-2,4-pentadienoate; Phenylacetaldehyde; 4-Hydroxyphenylacetate; 3-(2-Hydroxyphenyl)propanoate; trans-2-Hydroxycinnamate; alpha-Oxo-benzeneacetic acid; 3-Oxoadipyl-CoA; D-Phenylalanine; 2-Phenylacetamide; 2-Hydroxy-3-phenylpropenoate; N-Acetyl-L-phenylalanine; 4-Hydroxy-2-oxopentanoate; 3-(2,3-Dihydroxyphenyl)propanoate; Phenylacetylglutamine; 2-Hydroxy-6-oxonona-2,4-diene-1,9-dioate; Phenethylamine; 3-Hydroxyphenylacetate; Phenylacetylglycine; Phenyllactate; Phenylpropanoate; 2-Hydroxyphenylacetate; Phenylethyl alcohol; 2,6-Dihydroxyphenylacetate; Phenylacetic acid; 3-(3-Hydroxyphenyl)propanoic acid; cis-3-(Carboxy-ethyl)-3,5-cyclo-hexadiene-1,2-diol; trans-3-Hydroxycinnamate; cis-3-(3-Carboxyethenyl)-3,5-cyclohexadiene-1,2-diol; trans-2,3-Dihydroxycinnamate; 2-Hydroxy-6-ketononatrienedioate; 5-Carboxy-2-pentenoyl-CoA; (3S)-3-Hydroxyadipyl-CoA; Phenylglyoxylyl-CoA; 3-Oxo-5,6-dehydrosuberyl-CoA; 3-Oxo-5,6-dehydrosuberyl-CoA semialdehyde; 2-Oxepin-2(3H)-ylideneacetyl-CoA; 2-(1,2-Epoxy-1,2-dihydrophenyl)acetyl-CoA

This pathway is Phenylalanine metabolism - Gekko japonicus (Schlegel's Japanese gecko).
KEGG pathway gja00360
Class: Metabolism > Amino acid metabolism

Related pathways:
- Glycolysis / Gluconeogenesis; Citrate cycle (TCA cycle); Tyrosine metabolism; Phenylalanine, tyrosine and tryptophan biosynthesis
